MapMan bin: RNA biosynthesis > transcriptional regulation > transcription factor (FRS/FRF)
Species: Oryza sativa ssp. japonica
Database: MapMan bin assignment (PLAZA 5.0)
Identifier: 15.5.44
Parent bin: RNA biosynthesis > transcriptional regulation

Genes assigned to this bin (36):
- LOC112939687 (protein FAR1-RELATED SEQUENCE 9)
- LOC4328660 (protein FAR1-RELATED SEQUENCE 5)
- LOC4329033 (protein FAR1-RELATED SEQUENCE 5)
- LOC4329597 (protein FAR1-RELATED SEQUENCE 5)
- LOC4329629 (protein FAR1-RELATED SEQUENCE 5)
- LOC4329933 (protein FAR1-RELATED SEQUENCE 6)
- LOC4329935 (protein FAR1-RELATED SEQUENCE 6)
- LOC4331725 (protein FAR1-RELATED SEQUENCE 5)
- LOC4331837 (protein FAR1-RELATED SEQUENCE 5)
- LOC4332288 (protein FAR1-RELATED SEQUENCE 6)
- LOC4332292 (uncharacterized LOC4332292)
- LOC4333612 (protein FAR1-RELATED SEQUENCE 5)
- LOC4333920 (protein FAR1-RELATED SEQUENCE 5)
- LOC4334298 (protein FAR1-RELATED SEQUENCE 6)
- LOC4334752 (protein FAR1-RELATED SEQUENCE 6)
- LOC4335561 (protein FAR1-RELATED SEQUENCE 5)
- LOC4335832 (protein FAR1-RELATED SEQUENCE 5)
- LOC4335941 (protein FAR1-RELATED SEQUENCE 11)
- LOC4336155 (protein FAR1-RELATED SEQUENCE 6)
- LOC4336993 (protein FAR1-RELATED SEQUENCE 5)
- LOC4340242 (protein FAR1-RELATED SEQUENCE 9)
- LOC4341437 (protein FAR1-RELATED SEQUENCE 5)
- LOC4343610 (protein FAR1-RELATED SEQUENCE 5)
- LOC4343903 (protein FAR1-RELATED SEQUENCE 5)
- LOC4344748 (protein FAR1-RELATED SEQUENCE 9)
- LOC4351567 (protein FAR1-RELATED SEQUENCE 5)
- LOC4351811 (protein FAR1-RELATED SEQUENCE 5)
- LOC9268879 (uncharacterized LOC9268879)
- LOC9271013 (protein FAR1-RELATED SEQUENCE 5)
- LOC9271882 (protein FAR1-RELATED SEQUENCE 9)
- Os01g0852650
- Os04g0127900
- Os07g0141500
- Os10g0156800
- Os10g0571900
- Os11g0681300
